# Nucleotide excision repair - Schizosaccharomyces osmophilus (fission yeast)
KEGG pathway som03420
Organism: Schizosaccharomyces osmophilus (fission yeast) (Eukaryotes > Fungi > Ascomycetes > Schizosaccharomycetes)
Genes are placed on KEGG's reference pathway by orthology. The organism may not use every step.
Class: Genetic Information Processing > Replication and repair

Nucleotide excision repair (NER) is a mechanism to recognize and repair bulky DNA damage caused by compounds, environmental carcinogens, and exposure to UV-light. In humans hereditary defects in the NER pathway are linked to at least three diseases: xeroderma pigmentosum (XP), Cockayne syndrome (CS), and trichothiodystrophy (TTD). The repair of damaged DNA involves at least 30 polypeptides within two different sub-pathways of NER known as transcription-coupled repair (TCR-NER) and global genome repair (GGR-NER). TCR refers to the expedited repair of lesions located in the actively transcribed strand of genes by RNA polymerase II (RNAP II). In GGR-NER the first step of damage recognition involves XPC-hHR23B complex together with XPE complex (in prokaryotes, uvrAB complex). The following steps of GGR-NER and TCR-NER are similar.

## Genes
- rpb7 (SOMG_00218): DNA-directed RNA polymerase complex II subunit Rpb7 [K03015]
- ptr8 (SOMG_00372): transcription factor TFIIH complex DNA helicase (ERCC3) subunit Ptr8-like [K10843; EC 5.6.2.4]
- rfc1 (SOMG_00557): DNA replication factor C complex subunit Rfc1 [K10754]
- tfb2 (SOMG_00600): transcription factor TFIIH complex subunit Tfb2 [K03144]
- dpb2 (SOMG_00644): DNA polymerase epsilon catalytic subunit B, Dpb2 [K02325; EC 2.7.7.7]
- pcn1 (SOMG_00661): PCNA [K04802]
- rpc10 (SOMG_00843): DNA-directed RNA polymerase I, II and III subunit Rpc10 [K03009]
- rpb1 (SOMG_00861): RNA polymerase II large subunit Rpb1 [K03006; EC 2.7.7.6]
- rfc5 (SOMG_00885): DNA replication factor C complex subunit Rfc5 [K10756]
- cdc20 (SOMG_00994): DNA polymerase epsilon catalytic subunit Pol2 [K02324; EC 2.7.7.7]
- mcs6 (SOMG_01001): transcription factor TFIIH associated cyclin-dependent protein kinase Mcs6 [K02202; EC 2.7.11.22, 2.7.11.23]
- pmh1 (SOMG_01012): transcription factor TFIIK complex ubiquitin-protein ligase E3 subunit, Pmh1 [K10842]
- rhp23 (SOMG_01117): Rad23-like protein Rhp23 [K10839]
- cdc6 (SOMG_01147): DNA polymerase delta catalytic subunit Cdc6 [K02327; EC 2.7.7.7]
- swi10 (SOMG_01156): ERCC1 DNA repair endonuclease non-catalytic subunit Swi10 [K10849]
- rad13 (SOMG_01180): DNA repair nuclease Rad13 [K10846]
- tfb4 (SOMG_01280): transcription factor TFIIH complex subunit Tfb4 [K03143]
- dpb4 (SOMG_01292): DNA polymerase epsilon subunit Dpb4 [K02326; EC 2.7.7.7]
- cdc27 (SOMG_01395): DNA polymerase delta subunit Cdc27 [K03504]
- rpb4 (SOMG_01399): DNA-directed RNA polymerase II complex subunit Rpb4 [K03012]
- cdm1 (SOMG_01502): DNA polymerase delta subunit Cdm1 [K03505]
- mcs2 (SOMG_01515): transcription factor TFIIH complex cyclin Mcs2 [K06634]
- rad15 (SOMG_01547): transcription factor TFIIH complex DNA helicase (ERCC2) subunit Rad15-like [K10844; EC 5.6.2.3]
- rpb2 (SOMG_01700): RNA polymerase II complex subunit Rpb2 [K03010; EC 2.7.7.6]
- rfc4 (SOMG_01721): DNA replication factor C complex subunit Rfc4 [K10755]
- rpb5 (SOMG_01786): DNA-directed RNA polymerase I, II and III subunit Rpb5 [K03013]
- cdc17 (SOMG_01924): ATP-dependent DNA replication ligase Cdc17 [K10747; EC 6.5.1.1, 6.5.1.6, 6.5.1.7]
- rpb11 (SOMG_01941): RNA polymerase II complex subunit Rpb11 [K03008]
- rbx1 (SOMG_01994): SCF complex, Cul4-RING and CLRC ubiquitin ligase ligase E3 subunit Rbx1 [K03868; EC 2.3.2.32]
- ssb1 (SOMG_02168): DNA replication factor A subunit Ssb1 [K07466]
- rpb8 (SOMG_02225): DNA-directed RNA polymerase I, II and III subunit Rpb8 [K03016]
- ckn1 (SOMG_02263): ERCC8 DNA repair-like protein [K10570]
- tfb5 (SOMG_02571): transcription factor TFIIH complex subunit Tfb5 [K10845]
- ddb1 (SOMG_02654): Cul4-RING E3 complex WD repeat protein subunit Ddb1 [K10610]
- rfc2 (SOMG_02913): DNA replication factor C complex subunit Rfc2 [K10755]
- rpb3 (SOMG_02958): RNA polymerase II subunit 3 [K03011]
- tfb1 (SOMG_03320): transcription factor TFIIH complex subunit Tfb1 [K03141]
- cul4 (SOMG_03347): cullin 4 [K10609]
- rpb10 (SOMG_03504): DNA-directed RNA polymerase I, II, and III subunit Rpb10 [K03007]
- rhp41 (SOMG_03765): DNA repair protein Rhp41 [K10838]
- rpb9 (SOMG_03854): DNA-directed RNA polymerase II complex TFIIS subunit Rpb9 [K03017]
- ssl1 (SOMG_04233): transcription factor TFIIH complex subunit Ssl1 [K03142]
- rhp42 (SOMG_04245): DNA repair protein Rhp42 [K10838]
- rad16 (SOMG_04271): DNA repair endonuclease XPF [K10848; EC 3.1.-.-]
- rpb6 (SOMG_04371): DNA-directed RNA polymerase I, II and III subunit Rpb6 [K03014]
- ssb3 (SOMG_04505): DNA replication factor A subunit Ssb3 [K10740]
- rhp26 (SOMG_04542): SNF2 family DNA-dependent ATPase (ERCC6) Rhp26-like [K10841]
- srs2 (SOMG_04581): ATP-dependent DNA helicase, UvrD subfamily [K03657; EC 5.6.2.4]
- cdc1 (SOMG_04650): DNA polymerase delta small subunit Cdc1 [K02328]
- rfc3 (SOMG_04655): DNA replication factor C complex subunit Rfc3 [K10756]
- ssb2 (SOMG_04804): single-stranded DNA binding protein Ssb2 [K10739]
- rhp14 (SOMG_05012): XP-A family-like protein Rhp14 [K10847]

## Related pathways
- RNA polymerase; Ubiquitin mediated proteolysis
